Organism: Populus trichocarpa. Proteins placed by automatic annotation (unreviewed entries).

Sub-pathway: L-phenylalanine from L-arogenate
Step 1 of 1: arogenate dehydratase (EC 4.2.1.91). Genes: A9PHG2, POPTR_009G148800 (A0A2K1Z832)
  L-arogenate + H(+) = L-phenylalanine + CO2 + H2O [RHEA:12536]

Sub-pathway: phenylpyruvate from prephenate
Step 1 of 1: prephenate dehydratase (EC 4.2.1.51); arogenate dehydratase (EC 4.2.1.91). Genes: POPTR_004G013400 (B9H107), POPTR_011G004700 (U7E1Q7), POPTR_008G195500 (A0A3N7FG08)
  prephenate + H(+) = 3-phenylpyruvate + CO2 + H2O [RHEA:21648]
  L-arogenate + H(+) = L-phenylalanine + CO2 + H2O [RHEA:12536]

Not placed at a step:
Other members. Genes: POPTR_004G188100 (A0A2K2AWU1)

Pathway: L-phenylalanine biosynthesis (amino-acid biosynthesis) in Populus trichocarpa.
